Organism: Solanum lycopersicum
Source: MapMan bin assignment (MapMan store resource 539)

Genes assigned to this bin (2):
- ACI39 (cytoplasmic ribosomal protein S13)
- LOC101264827 (small ribosomal subunit protein uS15)

MapMan bin: Protein biosynthesis > ribosome biogenesis > small ribosomal subunit (SSU) > SSU proteome > component uS15
Identifier: 17.1.3.1.20
Parent bin: Protein biosynthesis > ribosome biogenesis > small ribosomal subunit (SSU) > SSU proteome
